Quinolate metabolism in Cardinalis cardinalis

Class: Secondary metabolite metabolism. Proteins placed by automatic annotation (unreviewed entries).

Member: aminocarboxymuconate-semialdehyde decarboxylase (EC 4.1.1.45). Genes: Acmsd (CARCAR_R12551, A0A7K5LXK5)
  (2Z,4Z)-2-amino-3-carboxymuconate 6-semialdehyde + H(+) = 2-aminomuconate 6-semialdehyde + CO2 [RHEA:16557]
